(S)-allantoin degradation in Paenibacillus agri

Class: Nitrogen metabolism. Proteins placed by automatic annotation (unreviewed entries).

Sub-pathway: allantoate from (S)-allantoin
Step 1 of 1: allantoinase (EC 3.5.2.5). Genes: allB (HPT30_07045, A0A850ENE0)
  (S)-allantoin + H2O = allantoate + H(+) [RHEA:17029]
